Proteasomal Pup-dependent pathway in Geodermatophilus pulveris

Class: Protein degradation. Proteins placed by automatic annotation (unreviewed entries).

Other members. Genes: prcA (SAMN06893096_102122, A0A239BWN4), prcB (SAMN06893096_102123, A0A239BXS1), pup (SAMN06893096_102125, A0A239BXV7), pafA (SAMN06893096_102120, A0A239BY82)
